CTP biosynthesis via de novo pathway in Aspergillus coremiiformis

Class: Pyrimidine metabolism. Proteins placed by automatic annotation (unreviewed entries).

Sub-pathway: CTP from UDP
Step 2 of 2: CTP synthase (glutamine hydrolyzing) (EC 6.3.4.2). Genes: BDV28DRAFT_138431 (A0A5N6YZF6)
  UTP + L-glutamine + ATP + H2O = CTP + L-glutamate + ADP + phosphate + 2 H(+) [RHEA:26426]
